# Flagellar assembly - Dyadobacter endophyticus
KEGG pathway dend02040
Organism: Dyadobacter endophyticus (Prokaryotes > Bacteria > Bacteroidota > Dyadobacter)
Derived from the reference map by orthology, which does not show that the pathway is active here.
Only part of this genome's gene assignments is listed here.
Class: Cellular Processes > Cell motility

[Genes]
  rpoN (ACN9ML_16080): RNA polymerase sigma-54 factor [K03092]
